Cellular respiration > oxidative phosphorylation > NADH dehydrogenase complex > non-core modules > beta subcomplex
Utricularia gibba, MapMan bin assignment (PLAZA 5.0)

Identifier: 2.4.1.4.2
Parent bin: Cellular respiration > oxidative phosphorylation > NADH dehydrogenase complex > non-core modules
Child terms with annotated genes: Cellular respiration > oxidative phosphorylation > NADH dehydrogenase complex > non-core modules > beta subcomplex > component NDUFB1 (1); Cellular respiration > oxidative phosphorylation > NADH dehydrogenase complex > non-core modules > beta subcomplex > component NDUFB2 (1); Cellular respiration > oxidative phosphorylation > NADH dehydrogenase complex > non-core modules > beta subcomplex > component NDUFB3 (1); Cellular respiration > oxidative phosphorylation > NADH dehydrogenase complex > non-core modules > beta subcomplex > component NDUFB4 (1); Cellular respiration > oxidative phosphorylation > NADH dehydrogenase complex > non-core modules > beta subcomplex > component NDUFB7 (1); Cellular respiration > oxidative phosphorylation > NADH dehydrogenase complex > non-core modules > beta subcomplex > component NDUFB8 (1); Cellular respiration > oxidative phosphorylation > NADH dehydrogenase complex > non-core modules > beta subcomplex > component NDUFB9 (1); Cellular respiration > oxidative phosphorylation > NADH dehydrogenase complex > non-core modules > beta subcomplex > component NDUFB10 (2)

Cellular respiration > oxidative phosphorylation > NADH dehydrogenase complex > non-core modules > beta subcomplex > component NDUFB1 (1):
unitig_747.g21642

Cellular respiration > oxidative phosphorylation > NADH dehydrogenase complex > non-core modules > beta subcomplex > component NDUFB2 (1):
- unitig_746.g26818

Cellular respiration > oxidative phosphorylation > NADH dehydrogenase complex > non-core modules > beta subcomplex > component NDUFB3 (1):
unitig_8.g2962

Cellular respiration > oxidative phosphorylation > NADH dehydrogenase complex > non-core modules > beta subcomplex > component NDUFB4 (1):
- unitig_26.g9132

Cellular respiration > oxidative phosphorylation > NADH dehydrogenase complex > non-core modules > beta subcomplex > component NDUFB7 (1):
- unitig_699.g19647

Cellular respiration > oxidative phosphorylation > NADH dehydrogenase complex > non-core modules > beta subcomplex > component NDUFB8 (1):
- unitig_736.g22564

Cellular respiration > oxidative phosphorylation > NADH dehydrogenase complex > non-core modules > beta subcomplex > component NDUFB9 (1):
unitig_60.g25866

Cellular respiration > oxidative phosphorylation > NADH dehydrogenase complex > non-core modules > beta subcomplex > component NDUFB10 (2):
- unitig_26.g9674
- unitig_749.g13425
